XMP biosynthesis via salvage pathway in Bifidobacterium thermophilum RBL67

Class: Purine metabolism. Proteins placed by automatic annotation (unreviewed entries).

Sub-pathway: XMP from xanthine
Step 1 of 1: xanthine phosphoribosyltransferase (EC 2.4.2.22). Genes: xpt (D805_0953, M4RCL7)
  XMP + diphosphate = xanthine + 5-phospho-alpha-D-ribose 1-diphosphate [RHEA:10800]
